A KEGG organism pathway
Organism: Acaryochloris marina (Prokaryotes > Bacteria > Cyanobacteriota > Acaryochloris)
Derived from the reference map by orthology, which does not show that the pathway is active here.

[Reaction sequence 1]
1. L-Glutamate => L-Glutamyl-tRNA(Glu). tRNA(Glu) + L-Glutamate + ATP <=> L-Glutamyl-tRNA(Glu) + Diphosphate + AMP (R05578, EC 6.1.1.17). Catalysed by glutamyl-tRNA synthetase: glnS (AM1_5128).
2. L-Glutamyl-tRNA(Glu) => (S)-4-Amino-5-oxopentanoate. L-Glutamyl-tRNA(Glu) + NADPH + H+ <=> (S)-4-Amino-5-oxopentanoate + tRNA(Glu) + NADP+ (R04109, EC 1.2.1.70). Catalysed by glutamyl-tRNA reductase: hemA (AM1_5760).
3. (S)-4-Amino-5-oxopentanoate => 5-Aminolevulinate. 5-Aminolevulinate <=> (S)-4-Amino-5-oxopentanoate (R02272, EC 5.4.3.8). Catalysed by glutamate-1-semialdehyde 2,1-aminomutase: hemL (AM1_0549), AM1_A0241.
4. 5-Aminolevulinate => Porphobilinogen. 2 5-Aminolevulinate <=> Porphobilinogen + 2 H2O (R00036, EC 4.2.1.24). Catalysed by porphobilinogen synthase: hemB (AM1_4803), hemB (AM1_3071).
5. Porphobilinogen => Hydroxymethylbilane. 4 Porphobilinogen + H2O <=> Hydroxymethylbilane + 4 Ammonia (R00084, EC 2.5.1.61). Catalysed by hydroxymethylbilane synthase: hemC (AM1_3944).
6. Hydroxymethylbilane => Uroporphyrinogen III. Hydroxymethylbilane <=> Uroporphyrinogen III + H2O (R03165, EC 4.2.1.75). Catalysed by uroporphyrinogen-III synthase: hemD (AM1_1388); uroporphyrinogen III methyltransferase / synthase: AM1_4654.
7. Uroporphyrinogen III => Coproporphyrinogen III. Uroporphyrinogen III <=> Coproporphyrinogen III + 4 CO2 (R03197, EC 4.1.1.37). Catalysed by uroporphyrinogen decarboxylase: hemE (AM1_6351).
8. Coproporphyrinogen III => Protoporphyrinogen IX. Coproporphyrinogen III + Oxygen <=> Protoporphyrinogen IX + 2 CO2 + 2 H2O (R03220, EC 1.3.3.3). Catalysed by coproporphyrinogen III oxidase: hemF (AM1_0615). Alternatively: Coproporphyrinogen III + 2 S-Adenosyl-L-methionine <=> Protoporphyrinogen IX + 2 CO2 + 2 L-Methionine + 2 5'-Deoxyadenosine (R06895, EC 1.3.98.3). Catalysed by oxygen-independent coproporphyrinogen III oxidase: hemN (AM1_0467).
9. Protoporphyrinogen IX => Protoporphyrin. Protoporphyrinogen IX + 3 Acceptor <=> Protoporphyrin + 3 Reduced acceptor (R12605, EC 1.3.99.-). Catalysed by protoporphyrinogen IX oxidase: AM1_2801.
10. Protoporphyrin => Heme. Protoporphyrin + Fe2+ <=> Heme + 2 H+ (R00310, EC 4.98.1.1). Catalysed by protoporphyrin/coproporphyrin ferrochelatase: hemH (AM1_1959), hemH (AM1_C0107), hemH (AM1_C0204).

[Reaction sequence 2 (genes listed for only part of it)]
1. Uroporphyrinogen III => Precorrin 2. 2 S-Adenosyl-L-methionine + Uroporphyrinogen III <=> 2 S-Adenosyl-L-homocysteine + Precorrin 2 (R03194, EC 2.1.1.107). Catalysed by uroporphyrin-III C-methyltransferase: cysG (AM1_4366); uroporphyrinogen III methyltransferase / synthase: AM1_4654.
2. Precorrin 2 => Sirohydrochlorin. Reaction R03947. No gene is listed for this step.
3. Sirohydrochlorin => Cobalt-sirohydrochlorin. Sirohydrochlorin + Cobalt ion <=> Cobalt-sirohydrochlorin + 2 H+ (R05807, EC 4.99.1.3). Catalysed by sirohydrochlorin cobaltochelatase: AM1_2009, AM1_4365.
4. Cobalt-sirohydrochlorin => Cobalt-factor III. Cobalt-sirohydrochlorin + S-Adenosyl-L-methionine <=> Cobalt-factor III + S-Adenosyl-L-homocysteine (R05808, EC 2.1.1.151). Catalysed by precorrin-2/cobalt-factor-2 C20-methyltransferase: cobF (AM1_1842).
5. Cobalt-factor III => Cobalt-precorrin 4. S-Adenosyl-L-methionine + Cobalt-factor III + Reduced acceptor <=> S-Adenosyl-L-homocysteine + Cobalt-precorrin 4 + Acceptor (R11580, EC 2.1.1.272). Catalysed by cobalt-precorrin 5A hydrolase / cobalt-factor III methyltransferase / precorrin-3B C17-methyltransferase: AM1_4688.
6. Cobalt-precorrin 4 => Cobalt-precorrin 5A. Cobalt-precorrin 4 + S-Adenosyl-L-methionine <=> Cobalt-precorrin 5A + S-Adenosyl-L-homocysteine (R05810, EC 2.1.1.271). Catalysed by precorrin-4/cobalt-precorrin-4 C11-methyltransferase: cobM (AM1_4582).
7. Cobalt-precorrin 5A => Cobalt-precorrin 5B. Cobalt-precorrin 5A + H2O <=> Cobalt-precorrin 5B + Acetaldehyde (R07772, EC 3.7.1.12). Catalysed by cobalt-precorrin 5A hydrolase / cobalt-factor III methyltransferase / precorrin-3B C17-methyltransferase: AM1_4688.
8. Cobalt-precorrin 5B => Cobalt-precorrin 6. Cobalt-precorrin 5B + S-Adenosyl-L-methionine <=> Cobalt-precorrin 6 + S-Adenosyl-L-homocysteine (R07773, EC 2.1.1.195). Catalysed by cobalt-precorrin-5B (C1)-methyltransferase: cbiD (AM1_4427).
9. Cobalt-precorrin 6 => Cobalt-dihydro-precorrin 6. Cobalt-precorrin 6 + NADH + H+ <=> Cobalt-dihydro-precorrin 6 + NAD+ (R05812, EC 1.3.1.106). Catalysed by precorrin-6A/cobalt-precorrin-6A reductase: cobK (AM1_2859).
10. Cobalt-dihydro-precorrin 6 => Cobalt-precorrin 7. Cobalt-dihydro-precorrin 6 + S-Adenosyl-L-methionine <=> Cobalt-precorrin 7 + S-Adenosyl-L-homocysteine + CO2 (R07774, EC 2.1.1.196). Catalysed by precorrin-6B C5,15-methyltransferase / cobalt-precorrin-6B C5,C15-methyltransferase: AM1_3665; cobalt-precorrin-6B (C15)-methyltransferase: cbiT (AM1_2635).
11. Cobalt-precorrin 7 => Cobalt-precorrin 8. Cobalt-precorrin 7 + S-Adenosyl-L-methionine <=> Cobalt-precorrin 8 + S-Adenosyl-L-homocysteine (R07775, EC 2.1.1.289). Catalysed by precorrin-6B C5,15-methyltransferase / cobalt-precorrin-6B C5,C15-methyltransferase: AM1_3665.
12. Cobalt-precorrin 8 <=> Cobyrinate (R05814, EC 5.4.99.60). Catalysed by precorrin-8X/cobalt-precorrin-8 methylmutase: AM1_3664.
13. Cobyrinate => Cob(II)yrinate a,c diamide. Cobyrinate + 2 L-Glutamine + 2 ATP + 2 H2O <=> Cob(II)yrinate a,c diamide + 2 L-Glutamate + 2 ADP + 2 Orthophosphate (R05815, EC 6.3.5.11). Catalysed by cobyrinic acid a,c-diamide synthase: cobB (AM1_2881).

[Reaction sequence 3 (genes listed for only part of it)]
1. Uroporphyrinogen III => Precorrin 2. Reaction R03194 (cysG, AM1_4654), as in step 1 of reaction sequence 2.
2. Precorrin 2 => Precorrin 3A. S-Adenosyl-L-methionine + Precorrin 2 <=> S-Adenosyl-L-homocysteine + Precorrin 3A + H+ (R03948, EC 2.1.1.130). Catalysed by precorrin-2/cobalt-factor-2 C20-methyltransferase: cobF.
3. Precorrin 3A => Precorrin 3B. Reaction R05217. No gene is listed for this step.
4. Precorrin 3B => Precorrin 4. S-Adenosyl-L-methionine + Precorrin 3B <=> S-Adenosyl-L-homocysteine + Precorrin 4 (R05180, EC 2.1.1.131). Catalysed by cobalt-precorrin 5A hydrolase / cobalt-factor III methyltransferase / precorrin-3B C17-methyltransferase: AM1_4688.
5. Precorrin 4 => Precorrin 5. S-Adenosyl-L-methionine + Precorrin 4 <=> S-Adenosyl-L-homocysteine + Precorrin 5 (R05181, EC 2.1.1.133). Catalysed by precorrin-4/cobalt-precorrin-4 C11-methyltransferase: cobM.
6. Precorrin 5 => Precorrin 6X. Reaction R05219. No gene is listed for this step.
7. Precorrin 6X => Precorrin 6Y. Precorrin 6Y + NADP+ <=> Precorrin 6X + NADPH + H+ (R05150, EC 1.3.1.54). Catalysed by precorrin-6A/cobalt-precorrin-6A reductase: cobK.
8. Precorrin 6Y => Precorrin 8X. 2 S-Adenosyl-L-methionine + Precorrin 6Y <=> 2 S-Adenosyl-L-homocysteine + Precorrin 8X + CO2 (R05149, EC 2.1.1.132). Catalysed by precorrin-6B C5,15-methyltransferase / cobalt-precorrin-6B C5,C15-methyltransferase: AM1_3665.
9. Precorrin 8X <=> Hydrogenobyrinate (R05177, EC 5.4.99.61). Catalysed by precorrin-8X/cobalt-precorrin-8 methylmutase: AM1_3664.
10. Hydrogenobyrinate => Hydrogenobyrinate a,c diamide. Hydrogenobyrinate + 2 L-Glutamine + 2 ATP + 2 H2O <=> Hydrogenobyrinate a,c diamide + 2 Orthophosphate + 2 L-Glutamate + 2 ADP (R05224, EC 6.3.5.9). Catalysed by cobyrinic acid a,c-diamide synthase: cobB.
11. Hydrogenobyrinate a,c diamide => Cob(II)yrinate a,c diamide. Hydrogenobyrinate a,c diamide + Cobalt ion + ATP + H2O <=> Cob(II)yrinate a,c diamide + Orthophosphate + ADP + H+ (R05227, EC 6.6.1.2). Catalysed by cobaltochelatase CobN: cobN (AM1_4431).

[Reaction sequence 4 (genes listed for only part of it)]
1. Cob(II)yrinate a,c diamide => Adenosyl cobyrinate a,c diamide. 2 ATP + 2 Cob(II)yrinate a,c diamide + [Reduced NADPH---hemoprotein reductase] <=> 2 Triphosphate + 2 Adenosyl cobyrinate a,c diamide + [Oxidized NADPH---hemoprotein reductase] (R12184, EC 2.5.1.17). Catalysed by cob(I)alamin adenosyltransferase: btuR (AM1_2856); cob(I)alamin adenosyltransferase: AM1_0830, AM1_4691.
2. Adenosyl cobyrinate a,c diamide => Adenosyl cobyrinate hexaamide. Adenosyl cobyrinate a,c diamide + 4 L-Glutamine + 4 ATP + 4 H2O <=> Adenosyl cobyrinate hexaamide + 4 L-Glutamate + 4 Orthophosphate + 4 ADP (R05225, EC 6.3.5.10). Catalysed by adenosylcobyric acid synthase: cobQ (AM1_4245).
3. Adenosyl cobyrinate hexaamide => Adenosyl cobinamide. ATP + Adenosyl cobyrinate hexaamide + (R)-1-Aminopropan-2-ol <=> ADP + Orthophosphate + Adenosyl cobinamide (R07302, EC 6.3.1.10). Catalysed by adenosylcobinamide-phosphate synthase: cbiB (AM1_3326).
4. Adenosyl cobinamide => Adenosyl cobinamide phosphate. Adenosyl cobinamide + ATP <=> Adenosyl cobinamide phosphate + ADP (R05221, EC 2.7.1.156). Catalysed by adenosylcobinamide kinase / adenosylcobinamide-phosphate guanylyltransferase: cobU (AM1_5740). Alternatively: Adenosyl cobinamide + GTP <=> Adenosyl cobinamide phosphate + GDP (R06558, EC 2.7.1.156). Catalysed by adenosylcobinamide kinase / adenosylcobinamide-phosphate guanylyltransferase: cobU.
* Alternative to steps 3-4: Adenosyl cobyrinate hexaamide => Adenosyl cobinamide phosphate. Adenosyl cobyrinate hexaamide + D-1-Aminopropan-2-ol O-phosphate + ATP <=> Adenosyl cobinamide phosphate + ADP + Orthophosphate (R06529, EC 6.3.1.10). Catalysed by adenosylcobinamide-phosphate synthase: cbiB.
5. Adenosyl cobinamide phosphate => Adenosine-GDP-cobinamide. Adenosyl cobinamide phosphate + GTP <=> Adenosine-GDP-cobinamide + Diphosphate (R05222, EC 2.7.7.62). Catalysed by adenosylcobinamide kinase / adenosylcobinamide-phosphate guanylyltransferase: cobU.
6. New starting compound: Dimethylbenzimidazole => N1-(5-Phospho-alpha-D-ribosyl)-5,6-dimethylbenzimidazole. Reaction R04148. No gene is listed for this step.
7. N1-(5-Phospho-alpha-D-ribosyl)-5,6-dimethylbenzimidazole => alpha-Ribazole. Reaction R04594. No gene is listed for this step.
8. Adenosine-GDP-cobinamide + alpha-Ribazole => Cobamide coenzyme. Cobamide coenzyme + GMP <=> Adenosine-GDP-cobinamide + alpha-Ribazole (R05223, EC 2.7.8.26). Catalysed by adenosylcobinamide-GDP ribazoletransferase: cobS (AM1_1704).

[Further reactions]
* Coproporphyrin III => Fe-coproporphyrin III. Fe-coproporphyrin III + 2 H+ <=> Coproporphyrin III + Fe2+ (R11329, EC 4.99.1.9). Catalysed by protoporphyrin/coproporphyrin ferrochelatase: hemH.
* Cob(I)yrinate a,c diamide => Adenosyl cobyrinate a,c diamide. Cob(I)yrinate a,c diamide + ATP <=> Adenosyl cobyrinate a,c diamide + Triphosphate (R05220, EC 2.5.1.17). Catalysed by cob(I)alamin adenosyltransferase: btuR; cob(I)alamin adenosyltransferase: AM1_0830, AM1_4691.
* Uroporphyrinogen I => Coproporphyrinogen I. Uroporphyrinogen I <=> Coproporphyrinogen I + 4 CO2 (R04972, EC 4.1.1.37). Catalysed by uroporphyrinogen decarboxylase: hemE.
* Protoporphyrin => Magnesium protoporphyrin. ATP + Protoporphyrin + Magnesium cation + H2O <=> ADP + Orthophosphate + Magnesium protoporphyrin + 2 H+ (R03877, EC 6.6.1.1). Catalysed by magnesium chelatase subunit H: chlH (AM1_5564), chlH (AM1_4852); magnesium chelatase subunit D: chlD (AM1_0533); magnesium chelatase subunit I: chlI (AM1_4907).
* Magnesium protoporphyrin => Magnesium protoporphyrin monomethyl ester. S-Adenosyl-L-methionine + Magnesium protoporphyrin <=> S-Adenosyl-L-homocysteine + Magnesium protoporphyrin monomethyl ester (R04237, EC 2.1.1.11). Catalysed by magnesium-protoporphyrin O-methyltransferase: chlM (AM1_3674).
* Magnesium protoporphyrin monomethyl ester => 13(1)-Hydroxy-magnesium-protoporphyrin IX 13-monomethyl ester. Magnesium protoporphyrin monomethyl ester + NADPH + H+ + Oxygen <=> 13(1)-Hydroxy-magnesium-protoporphyrin IX 13-monomethyl ester + NADP+ + H2O (R06265, EC 1.14.13.81). Catalysed by magnesium-protoporphyrin IX monomethyl ester (oxidative) cyclase: acsF (AM1_0465), acsF (AM1_2295).
* 13(1)-Hydroxy-magnesium-protoporphyrin IX 13-monomethyl ester => 13(1)-Oxo-magnesium-protoporphyrin IX 13-monomethyl ester. 13(1)-Hydroxy-magnesium-protoporphyrin IX 13-monomethyl ester + NADPH + H+ + Oxygen <=> 13(1)-Oxo-magnesium-protoporphyrin IX 13-monomethyl ester + NADP+ + 2 H2O (R06266, EC 1.14.13.81). Catalysed by magnesium-protoporphyrin IX monomethyl ester (oxidative) cyclase: acsF.
* 13(1)-Oxo-magnesium-protoporphyrin IX 13-monomethyl ester => Divinylprotochlorophyllide. 13(1)-Oxo-magnesium-protoporphyrin IX 13-monomethyl ester + NADPH + H+ + Oxygen <=> Divinylprotochlorophyllide + NADP+ + 2 H2O (R06267, EC 1.14.13.81). Catalysed by magnesium-protoporphyrin IX monomethyl ester (oxidative) cyclase: acsF.
* Protochlorophyllide => Chlorophyllide. Chlorophyllide + NADP+ <=> Protochlorophyllide + NADPH + H+ (R03845, EC 1.3.1.33). Catalysed by protochlorophyllide reductase: por (AM1_1191).
* Chlorophyllide => Chlorophyll a. Chlorophyllide + Phytyl diphosphate <=> Chlorophyll a + Diphosphate (R06284, EC 2.5.1.62). Catalysed by chlorophyll/bacteriochlorophyll a synthase: chlG (AM1_1019).
* Bacteriochlorophyllide b => Geranylgeranyl bacteriochlorophyllide b. Bacteriochlorophyllide b + Geranylgeranyl diphosphate <=> Geranylgeranyl bacteriochlorophyllide b + Diphosphate (R11517, EC 2.5.1.133). Catalysed by chlorophyll/bacteriochlorophyll a synthase: chlG.
* Geranylgeranyl bacteriochlorophyllide b => Bacteriochlorophyll b. Geranylgeranyl bacteriochlorophyllide b + 3 NADPH + 3 H+ <=> Bacteriochlorophyll b + 3 NADP+ (R11518, EC 1.3.1.111). Catalysed by geranylgeranyl diphosphate/geranylgeranyl-bacteriochlorophyllide a reductase: chlP (AM1_2046).
* Bacteriochlorophyllide a => Geranylgeranyl bacteriochlorophyllide a. Geranylgeranyl diphosphate + Bacteriochlorophyllide a <=> Geranylgeranyl bacteriochlorophyllide a + Diphosphate (R11514, EC 2.5.1.133). Catalysed by chlorophyll/bacteriochlorophyll a synthase: chlG.
* Geranylgeranyl bacteriochlorophyllide a => Bacteriochlorophyll a. Bacteriochlorophyll a + 3 NADP+ <=> Geranylgeranyl bacteriochlorophyllide a + 3 NADPH + 3 H+ (R11226, EC 1.3.1.111). Catalysed by geranylgeranyl diphosphate/geranylgeranyl-bacteriochlorophyllide a reductase: chlP.
* Chlorophyllide b => Chlorophyll b. Chlorophyllide b + Phytyl diphosphate <=> Chlorophyll b + Diphosphate (R09067, EC 2.5.1.62). Catalysed by chlorophyll/bacteriochlorophyll a synthase: chlG.
* Protochlorophyllide => Chlorophyllide. Chlorophyllide + Oxidized ferredoxin + 2 ADP + 2 Orthophosphate <=> Protochlorophyllide + Reduced ferredoxin + 2 ATP + 2 H2O (R06282, EC 1.3.7.7). Catalysed by light-independent protochlorophyllide reductase subunit L: chlL (AM1_1445); light-independent protochlorophyllide reductase subunit N: chlN (AM1_1444); light-independent protochlorophyllide reductase subunit B: chlB (AM1_1539).
* Divinylprotochlorophyllide => Divinyl chlorophyllide a. Divinyl chlorophyllide a + NADP+ <=> Divinylprotochlorophyllide + NADPH + H+ (R06286, EC 1.3.1.33). Catalysed by protochlorophyllide reductase: por.
* Divinyl chlorophyllide a => Chlorophyllide. Divinyl chlorophyllide a + NADPH + H+ <=> Chlorophyllide + NADP+ (R06272, EC 1.3.1.75). Catalysed by divinyl chlorophyllide a 8-vinyl-reductase: nmrA (AM1_2394).
* Divinylprotochlorophyllide => Protochlorophyllide. Divinylprotochlorophyllide + NADPH + H+ <=> Protochlorophyllide + NADP+ (R06896, EC 1.3.1.75). Catalysed by divinyl chlorophyllide a 8-vinyl-reductase: nmrA.
* Divinylprotochlorophyllide => Protochlorophyllide. Protochlorophyllide + 2 Oxidized ferredoxin <=> Divinylprotochlorophyllide + 2 Reduced ferredoxin + 2 H+ (R11519, EC 1.3.7.13). Catalysed by 3,8-divinyl protochlorophyllide a 8-vinyl-reductase (ferredoxin): frhB (AM1_2849).
* Fe2+ => Fe3+. Oxygen + 4 Fe2+ + 4 H+ <=> 4 Fe3+ + 2 H2O (R00078, EC 1.16.3.1). Catalysed by bacterioferritin: AM1_3469.
* Biliverdin => (3Z)-Phycocyanobilin. Biliverdin + 4 Reduced ferredoxin <=> (3Z)-Phycocyanobilin + 4 Oxidized ferredoxin (R05817, EC 1.3.7.5). Catalysed by phycocyanobilin:ferredoxin oxidoreductase: pcyA (AM1_5311), pcyA (AM1_C0185).
* Heme => Heme O. Heme + H2O + trans,trans-Farnesyl diphosphate <=> Heme O + Diphosphate (R07411, EC 2.5.1.141). Catalysed by heme o synthase: cyoE (AM1_4623).
* Heme O => Heme A. Heme O + H2O + 2 Acceptor <=> Heme A + 2 Reduced acceptor (R07412, EC 1.17.99.9). Catalysed by heme a synthase: AM1_4622.
* Heme => Biliverdin + Fe2+. Heme + 6 Reduced ferredoxin + 3 Oxygen + 6 H+ <=> Biliverdin + Fe2+ + CO + 6 Oxidized ferredoxin + 3 H2O (R11579, EC 1.14.15.20). Catalysed by heme oxygenase (biliverdin-producing, ferredoxin): AM1_C0108, AM1_0850, AM1_0466, AM1_C0205.
* Heme => Biliverdin-IX-delta + Fe2+. Heme + 3 Reduced acceptor + 3 Oxygen <=> Biliverdin-IX-delta + CO + Fe2+ + 3 Acceptor + 3 H2O (R11816, EC 1.14.99.58). Catalysed by heme oxygenase (biliverdin-IX-beta and delta-forming): AM1_0089.
* Heme => Biliverdin-IX-beta + Fe2+. Heme + 3 Reduced acceptor + 3 Oxygen <=> Biliverdin-IX-beta + CO + Fe2+ + 3 Acceptor + 3 H2O (R11817, EC 1.14.99.58). Catalysed by heme oxygenase (biliverdin-IX-beta and delta-forming): AM1_0089.
* Cob(I)alamin => Cobamide coenzyme. ATP + Cob(I)alamin <=> Triphosphate + Cobamide coenzyme (R01492, EC 2.5.1.17). Catalysed by cob(I)alamin adenosyltransferase: btuR; cob(I)alamin adenosyltransferase: AM1_0830, AM1_4691.
* Cobinamide => Adenosyl cobinamide. ATP + Cobinamide <=> Triphosphate + Adenosyl cobinamide (R07268, EC 2.5.1.17). Catalysed by cob(I)alamin adenosyltransferase: btuR; cob(I)alamin adenosyltransferase: AM1_0830, AM1_4691.

This pathway is Porphyrin metabolism - Acaryochloris marina.
KEGG pathway amr00860
Class: Metabolism > Metabolism of cofactors and vitamins

[Modules complete in this genome]
* Heme biosynthesis, plants and bacteria, glutamate => heme (M00121)
